Organism: Aegilops umbellulata

Inferred computationally, by protein orthology, from the curated rice pathway; names of forms and residue numbers follow that pathway's proteins.

Steps (the source gives no order; links and order are inferred where one step's product is used by another):

1. peptidyl-prolyl cis/trans isomerization of OsIAA11
Reaction: AeUmb.TA1851.r1.5UG0037990 => AeUmb.TA1851.r1.5UG0037990
Takes place in: nucleoplasm
Catalyst: CYP2:IAA11, peptidyl-prolyl cis-trans isomerase activity (EC 5.2.1.8)
Where:
  CYP2:IAA11 = complex of AeUmb.TA1851.r1.6UG0022460, AeUmb.TA1851.r1.5UG0037990
Followed by: step 3, step 2

2. Interaction of CYP2 with IAA11
Reaction: AeUmb.TA1851.r1.6UG0022460 + AeUmb.TA1851.r1.5UG0037990 => CYP2:IAA11
Takes place in: nucleoplasm
Followed by: step 1

3. Interaction of cis-trans OsIAA11 conformer with the TIR1
Reaction: IAA + AeUmb.TA1851.r1.5UG0037990 + AeUmb.TA1851.r1.1UG0009790 => TIR1:IAA:cis-trans OsIAA11
Takes place in: nucleoplasm
Where:
  IAA = indole-3-acetic acid
  TIR1:IAA:cis-trans OsIAA11 = complex of AeUmb.TA1851.r1.1UG0009790, AeUmb.TA1851.r1.5UG0037990, IAA
Followed by: step 4

4. Ubiquitination and degradation of cis-trans OsIAA11 conformer
Inputs: TIR1:IAA:cis-trans OsIAA11
Takes place in: nucleoplasm

5. Interaction of CYP2 with ZFP
Reaction: AeUmb.TA1851.r1.6UG0022460 + AeUmb.TA1851.r1.3UG0006680 => ZFP:CYP2
Takes place in: nucleoplasm
Where:
  ZFP:CYP2 = complex of AeUmb.TA1851.r1.6UG0022460, AeUmb.TA1851.r1.3UG0006680

6. Interaction of CYP2 with IAA13
Reaction: AeUmb.TA1851.r1.6UG0022460 + AeUmb.TA1851.r1.5UG0038370 => CYP2:IAA13
Takes place in: nucleoplasm
Where:
  CYP2:IAA13 = complex of AeUmb.TA1851.r1.6UG0022460, AeUmb.TA1851.r1.5UG0038370

Participating genes (5): AeUmb.TA1851.r1.1UG0009790, AeUmb.TA1851.r1.3UG0006680, AeUmb.TA1851.r1.5UG0037990, AeUmb.TA1851.r1.5UG0038370, AeUmb.TA1851.r1.6UG0022460

Name of the pathway: Lateral root initiation
Plant Reactome R-AUM-9030557; GO: lateral root development (GO:0048527)

Parent pathway: Lateral root development